Serine biosynthesis in Planococcus antarcticus DSM 14505

Genome GCF_001687565.2 (Bacilli); 3 of 4 orthologous groups present.

- SerA, Phosphoglycerate dehydrogenase (COG0111; EC 1.1.1.95): BBH88_RS05280 (WP_006830856.1, 313 aa), BBH88_RS09220 (WP_065536907.1, 331 aa), BBH88_RS15620 (WP_065536525.1, 528 aa)
  (2R)-3-phosphoglycerate + NAD(+) = 3-phosphooxypyruvate + NADH + H(+)
- SerB, Phosphoserine phosphatase (COG0560; EC 3.1.3.3): BBH88_RS13385 (WP_083387783.1, 236 aa)
  (1) O-phospho-L-serine + H2O = L-serine + phosphate. (2) O-phospho-D-serine + H2O = D-serine + phosphate
- GlyA, Glycine/serine hydroxymethyltransferase (COG0112; EC 2.1.2.1): BBH88_RS14580 (WP_006829241.1, 411 aa)
  (6R)-5,10-methylene-5,6,7,8-tetrahydrofolate + glycine + H2O = (6S)-5,6,7,8-tetrahydrofolate + L-serine
Not found in this genome: SerC (COG1932)
